A KEGG organism pathway
Organism: Agelaius tricolor (tricolored blackbird) (Eukaryotes > Animals > Birds > Passeriformes)
Derived from the reference map by orthology, which does not show that the pathway is active here.
Only part of this genome's gene assignments is listed here.

## Reactions
  beta-Carotene => Retinal. beta-Carotene + Oxygen <=> 2 Retinal (R00032, EC 1.13.11.63). Catalysed by beta-carotene 15,15'-dioxygenase: BCO1 (139596437).
  Retinal => Retinoate. Retinal + NAD+ + H2O <=> Retinoate + NADH + H+ (R02123, EC 1.2.1.36). Catalysed by retinal dehydrogenase: ALDH1A3 (139596745), ALDH1A2 (139596907), ALDH1A1 (139600453).
  Retinoate => all-trans-Retinoyl-beta-glucuronide. Retinoate + UDP-glucuronate <=> all-trans-Retinoyl-beta-glucuronide + UDP (R02902, EC 2.4.1.17). Catalysed by glucuronosyltransferase: 139585362, 139585368, 139585370, 139585374, 139585375.
  Retinoate => all-trans-18-Hydroxyretinoic acid. Retinoate + [Reduced NADPH---hemoprotein reductase] + Oxygen <=> all-trans-18-Hydroxyretinoic acid + [Oxidized NADPH---hemoprotein reductase] + H2O (R08390, EC 1.14.14.-). Catalysed by cytochrome P450 family 26 subfamily A: CYP26A1 (139595628); cytochrome P450 family 26 subfamily B: CYP26B1 (139604655); cytochrome P450 family 26 subfamily C: CYP26C1 (139595332).
  Retinoate => all-trans-4-Hydroxyretinoic acid. Retinoate + [Reduced NADPH---hemoprotein reductase] + Oxygen <=> all-trans-4-Hydroxyretinoic acid + [Oxidized NADPH---hemoprotein reductase] + H2O (R08392, EC 1.14.14.-). Catalysed by cytochrome P450 family 2 subfamily W1: CYP2W1 (139598076); cytochrome P450 family 26 subfamily A: CYP26A1; cytochrome P450 family 26 subfamily B: CYP26B1; cytochrome P450 family 26 subfamily C: CYP26C1.
  Retinal => Retinoate. Retinal + Oxygen + H2O <=> Retinoate + Hydrogen peroxide (R02125, EC 1.2.3.1). Catalysed by aldehyde oxidase: AOX1 (139593571).
  11-cis-Retinal <=> 11-cis-Retinol. 11-cis-Retinol + NAD+ <=> 11-cis-Retinal + NADH + H+ (R03048, EC 1.1.1.-). Catalysed by retinol dehydrogenase 10: RDH10 (139587126).
  11-cis-Retinol => 11-cis-Retinyl palmitate. Palmitoylphosphatidylcholine + 11-cis-Retinol <=> 11-cis-Retinyl palmitate + 2-Acyl-sn-glycero-3-phosphocholine (R08389, EC 2.3.1.135). Catalysed by phosphatidylcholine-retinol O-acyltransferase: LRAT (139592286).
  11-cis-Retinal <=> 11-cis-Retinol. 11-cis-Retinol + NADP+ <=> 11-cis-Retinal + NADPH + H+ (R08380, EC 1.1.1.-). Catalysed by retinol dehydrogenase 10: RDH10.
  9-cis-Retinal => 9-cis-Retinoic acid. 9-cis-Retinal + Oxygen + H2O <=> 9-cis-Retinoic acid + Hydrogen peroxide (R08384, EC 1.2.3.1). Catalysed by aldehyde oxidase: AOX1.
  9-cis-Retinal => 9-cis-Retinoic acid. 9-cis-Retinal + NAD+ + H2O <=> 9-cis-Retinoic acid + NADH + H+ (R08385, EC 1.2.1.36). Catalysed by retinal dehydrogenase: ALDH1A3, ALDH1A2, ALDH1A1.
  9-cis-Retinol <=> 9-cis-Retinal. 9-cis-Retinol + NADP+ <=> 9-cis-Retinal + NADPH + H+ (R08383, EC 1.1.1.-). Catalysed by dehydrogenase/reductase SDR family member 4: 139586663; retinol dehydrogenase 12: 139590055.
  Retinol <=> Retinal. Retinol + NAD+ <=> Retinal + NADH + H+ (R02124, EC 1.1.1.1, 1.1.1.105). Catalysed by S-(hydroxymethyl)glutathione dehydrogenase / alcohol dehydrogenase: ADH5 (139592162); retinol dehydrogenase 16: 139604781; alcohol dehydrogenase 1/7: 139592164; dehydrogenase/reductase SDR family member 7C: DHRS7C (139602659).
  Retinyl ester => Retinol. Retinyl palmitate + H2O <=> Retinol + Hexadecanoic acid (R02368, EC 3.1.1.-). Catalysed by patatin-like phospholipase domain-containing protein 4: PNPLA4 (139591682).
  Retinol => all-trans-13,14-Dihydroretinol. all-trans-13,14-Dihydroretinol + Acceptor <=> Retinol + Reduced acceptor (R07163, EC 1.3.99.23). Catalysed by all-trans-retinol 13,14-reductase: RETSAT (139585208), 139601579.
  Retinol <=> Retinal. Retinol + NADP+ <=> Retinal + NADPH + H+ (R08379, EC 1.1.1.300, 1.1.1.-). Catalysed by short-chain dehydrogenase/reductase 3: DHRS3 (139600560); dehydrogenase/reductase SDR family member 4: 139586663; retinol dehydrogenase 8: RDH8 (139585731); retinol dehydrogenase 10: RDH10; retinol dehydrogenase 12: 139590055.
  Retinol => Retinyl ester. Phosphatidylcholine + Retinol <=> 2-Acyl-sn-glycero-3-phosphocholine + Retinyl ester (R08387, EC 2.3.1.135). Catalysed by phosphatidylcholine-retinol O-acyltransferase: LRAT.
  Retinyl ester => 11-cis-Retinol. Retinyl ester + H2O <=> 11-cis-Retinol + Fatty acid (R08388, EC 3.1.1.64). Catalysed by retinoid isomerohydrolase / lutein isomerase: RPE65 (139594605).
  Retinol => all-trans-3,4-Didehydroretinol. Retinol + 2 Reduced adrenal ferredoxin + 2 H+ + Oxygen <=> all-trans-3,4-Didehydroretinol + 2 Oxidized adrenal ferredoxin + 2 H2O (R11952, EC 1.14.19.53). Catalysed by all-trans-retinol 3,4-desaturase: CYP27C1 (139593820).

The pathway described above: Retinol metabolism - Agelaius tricolor (tricolored blackbird)
KEGG pathway atrc00830
Class: Metabolism > Metabolism of cofactors and vitamins
